1,6-anhydro-N-acetylmuramate degradation in Gluconacetobacter asukensis

Class: Amino-sugar metabolism. Proteins placed by automatic annotation (unreviewed entries).

Member: anhydro-N-acetylmuramic acid kinase (EC 2.7.1.170). Genes: anmK (HLH35_11230, A0A7W4J0X9)
  1,6-anhydro-N-acetyl-beta-muramate + ATP + H2O = N-acetyl-D-muramate 6-phosphate + ADP + H(+) [RHEA:24952]
Member: N-acetylmuramic acid 6-phosphate etherase (EC 4.2.1.126). Genes: murQ (HLH35_06900, A0A7W4IZP2)
  N-acetyl-D-muramate 6-phosphate + H2O = N-acetyl-D-glucosamine 6-phosphate + (R)-lactate [RHEA:26410]
